Menaquinone biosynthesis in Psychrobacter aquaticus CMS 56

Class: Quinol/quinone metabolism. Proteins placed by automatic annotation (unreviewed entries).

Sub-pathway: menaquinol from 1,4-dihydroxy-2-naphthoate
Step 2 of 2: demethylmenaquinone methyltransferase (EC 2.1.1.163); 2-methoxy-6-polyprenyl-1,4-benzoquinol methylase (EC 2.1.1.201). Genes: ubiE (M917_1011, U4TCY3)
  a 2-demethylmenaquinol + S-adenosyl-L-methionine = a menaquinol + S-adenosyl-L-homocysteine + H(+) [RHEA:42640]
  a 2-methoxy-6-(all-trans-polyprenyl)benzene-1,4-diol + S-adenosyl-L-methionine = a 5-methoxy-2-methyl-3-(all-trans-polyprenyl)benzene-1,4-diol + S-adenosyl-L-homocysteine + H(+) [RHEA:28286]
